Amino acid metabolism > biosynthesis > pyruvate family > pyruvate-derived amino acids
Cardamine hirsuta, MapMan bin assignment (PLAZA 5.0)

Identifier: 4.1.3.2
Parent bin: Amino acid metabolism > biosynthesis > pyruvate family
Child terms with annotated genes: Amino acid metabolism > biosynthesis > pyruvate family > pyruvate-derived amino acids > acetolactate synthase complex (3); Amino acid metabolism > biosynthesis > pyruvate family > pyruvate-derived amino acids > ketol-acid reductoisomerase (1); Amino acid metabolism > biosynthesis > pyruvate family > pyruvate-derived amino acids > dihydroxy-acid dehydratase (1); Amino acid metabolism > biosynthesis > pyruvate family > pyruvate-derived amino acids > valine/leucine/isoleucine aminotransferase (6); Amino acid metabolism > biosynthesis > pyruvate family > pyruvate-derived amino acids > leucine (11)

Amino acid metabolism > biosynthesis > pyruvate family > pyruvate-derived amino acids > acetolactate synthase complex (3):
CARHR197020, CARHR125500, CARHR157360

Amino acid metabolism > biosynthesis > pyruvate family > pyruvate-derived amino acids > ketol-acid reductoisomerase (1):
- CARHR169000

Amino acid metabolism > biosynthesis > pyruvate family > pyruvate-derived amino acids > dihydroxy-acid dehydratase (1):
- CARHR100330

Amino acid metabolism > biosynthesis > pyruvate family > pyruvate-derived amino acids > valine/leucine/isoleucine aminotransferase (6):
CARHR010170, CARHR010180, CARHR040160, CARHR095210, CARHR158750, CARHR279780

Amino acid metabolism > biosynthesis > pyruvate family > pyruvate-derived amino acids > leucine (11):
- CARHR019120
- CARHR067180
- CARHR199140
- CARHR138160
- CARHR125330
- CARHR138170
- CARHR074080
- CARHR205690
- CARHR169410
- CARHR169370
- CARHR219070
